Pathway: Hippo signaling pathway - multiple species - Bos mutus (wild yak)
KEGG pathway bom04392
Organism: Bos mutus (wild yak) (Eukaryotes > Animals > Mammals > Artiodactyla)
The steps and any description are KEGG's general ones. This genome's genes are matched to them by orthology.
Class: Environmental Information Processing > Signal transduction

## Interactions and regulation (reference wiring, genes placed by orthology)
  DCHS1/DCHS2 indirectly activates the complex of WWC1 + NF2 + FRMD1/FRMD6.
  RASSF1 activates STK3.
  STK3 activates LATS1/LATS2 and MOB1B/MOB1A by phosphorylation.
  LATS1/LATS2 inhibits YAP1/WWTR1 by phosphorylation.
  RASSF6 inhibits STK3.
  FAT4 indirectly activates the complex of WWC1 + NF2 + FRMD1/FRMD6.
  CSNK1E indirectly activates the complex of WWC1 + NF2 + FRMD1/FRMD6.
  WWC1 indirectly activates the complex of SAV1 + STK3.
  RASSF4/RASSF2 inhibits STK3.
  LATS1/LATS2 inhibits YAP1 by phosphorylation.
  LIMD1/WTIP/AJUBA inhibits SAV1 and LATS1/LATS2.
  YAP1/WWTR1 binds TEAD4 group (TEAD4, TEAD1, TEAD2, TEAD3).
  DCHS1/DCHS2 indirectly activates the complex of WWC1 + NF2.
  FAT4 indirectly activates the complex of WWC1 + NF2.
  CSNK1E indirectly activates the complex of WWC1 + NF2.
  WWC1 indirectly activates the complex of SAV1 + STK3.
  YAP1 binds TEAD4 group.
  LATS1/LATS2 inhibits YAP1.
  PAK1 indirectly activates TEAD4 group.

## Genes
  PAK1 (102285596): serine/threonine-protein kinase PAK 1 [K04409; EC 2.7.11.1]
  STK3 (102270134): serine/threonine-protein kinase 3 isoform X1 [K04412]
  MOB1B (102267790): MOB kinase activator 1 [K06685]
  MOB1A (102277493): MOB kinase activator 1 [K06685]
  LATS1 (102272340): large tumor suppressor kinase 1 [K08791; EC 2.7.11.1]
  LATS2 (102277648): large tumor suppressor kinase 2 [K08791; EC 2.7.11.1]
  CSNK1E (102286770): casein kinase I isoform epsilon [K08960; EC 2.7.11.1]
  TEAD4 (102264433): transcriptional enhancer factor [K09448]
  TEAD1 (102265548): transcriptional enhancer factor [K09448]
  TEAD2 (102274032): transcriptional enhancer factor [K09448]
  TEAD3 (102283756): transcriptional enhancer factor [K09448]
  RASSF1 (102286263): Ras association domain family member 1 [K09850]
  RASSF4 (102276222): Ras association domain-containing protein 2/4 [K09851]
  RASSF2 (102278372): Ras association domain-containing protein 2/4 [K09851]
  RASSF6 (102271685): Ras association domain-containing protein 6 [K09854]
  DCHS1 (102279507): protocadherin-16 isoform X1 [K16507]
  DCHS2 (102285643): LOW QUALITY PROTEIN: protocadherin-23 [K16507]
  FAT4 (102286968): protocadherin Fat 4 isoform X1 [K16669]
  LIMD1 (102273982): LIM domain-containing protein 1 [K16682]
  WTIP (102277730): Wilms tumor protein 1-interacting protein isoform X1 [K16682]
  AJUBA (102278796): LIM domain-containing protein ajuba [K16682]
  NF2 (102269491): neurofibromin 2 [K16684]
  WWC1 (102274508): protein KIBRA [K16685]
  SAV1 (102268056): scaffold protein salvador [K16686]
  YAP1 (102270556): transcriptional coactivator YAP1 [K16687]
  WWTR1 (102270231): WW domain-containing transcription regulator protein 1 [K16820]
  FRMD1 (102275536): FERM domain-containing protein 1 [K16821]
  FRMD6 (102266450): FERM domain-containing protein 6 [K16822]
